Organism: Oryza sativa ssp. indica
Source: MapMan bin assignment (PLAZA 5.0)

Genes assigned to this bin (1):
- OsR498G0916674500.01

MapMan bin: RNA biosynthesis > DNA-dependent RNA polymerase (Pol) complexes > Pol I-V shared regulatory components > subunit 3
Identifier: 15.1.6.1
Parent bin: RNA biosynthesis > DNA-dependent RNA polymerase (Pol) complexes > Pol I-V shared regulatory components
